L-alanine degradation via dehydrogenase pathway in Listeria grayi DSM 20601

Class: Amino-acid degradation. Proteins placed by automatic annotation (unreviewed entries).

Sub-pathway: NH(3) and pyruvate from L-alanine
Step 1 of 1: alanine dehydrogenase (EC 1.4.1.1). Genes: ald (HMPREF0556_10736, D7UWX5)
  L-alanine + NAD(+) + H2O = pyruvate + NH4(+) + NADH + H(+) [RHEA:18405]
